Synthesis of DNA

Organism: Chlamydomonas reinhardtii
Source: Plant Reactome R-CRE-9675868; GO: DNA replication (GO:0006260)

Inferred computationally, by protein orthology, from the curated rice pathway; names of forms and residue numbers follow that pathway's proteins.

Parent pathway: S phase
Child pathways:
- DNA replication Initiation (followed by: DNA strand Elongation)
- DNA strand Elongation (followed by: Maturation)
- Maturation

Participating genes (sub-pathways included) (19): CHLRE_01g015250v5, CHLRE_01g023150v5, CHLRE_03g145687v5, CHLRE_03g178650v5, CHLRE_04g214350v5, CHLRE_06g251800v5, CHLRE_06g292950v5, CHLRE_06g293000v5, CHLRE_06g295700v5, CHLRE_07g316850v5, CHLRE_07g325716v5, CHLRE_07g337150v5, CHLRE_07g338000v5, CHLRE_08g374050v5, CHLRE_10g455850v5, CHLRE_12g515850v5, CHLRE_12g527300v5, CHLRE_16g679950v5, CHLRE_17g718850v5